One subsystem of AGORA2 Micrococcus luteus RIT304, a genome-scale metabolic model of Micrococcus luteus RIT304, version 2.01: 13 reactions and 12 genes.
Reactions are grouped by the subsystem they have in other AGORA2 strains.

reaction | equation | compartment | EC | gene rule | PMID
3-deoxy-D-arabino-heptulosonate 7-phosphate synthetase | D-Erythrose 4-phosphate + H2O + Phosphoenolpyruvate -> 2-Dehydro-3-deoxy-D-arabino-heptonate 7-phosphate + phosphate | cytoplasm | 4.1.2.15 | unknown genes and Micrococcus_luteus_RIT304__.RAST.CDS.134 | -
3-dehydroquinate synthase | 2-Dehydro-3-deoxy-D-arabino-heptonate 7-phosphate -> 3-Dehydroquinate + phosphate | cytoplasm | 4.2.3.4 | Micrococcus_luteus_RIT304__.RAST.CDS.67 | -
3-dehydroquinate dehydratase, irreversible | 3-Dehydroquinate -> 3-Dehydroshikimate + H2O | cytoplasm | 4.2.1.10 | Micrococcus_luteus_RIT304__.RAST.CDS.1542 | -
shikimate dehydrogenase | 3-Dehydroshikimate + H+ + NADPH <-> NADP+ + Shikimate | cytoplasm | 1.1.1.25 | Micrococcus_luteus_RIT304__.RAST.CDS.70 | -
shikimate kinase | ATP + Shikimate -> ADP + H+ + Shikimate 5-phosphate | cytoplasm | 2.7.1.71 | Micrococcus_luteus_RIT304__.RAST.CDS.68 | -
3-phosphoshikimate 1-carboxyvinyltransferase | Phosphoenolpyruvate + Shikimate 5-phosphate <-> 5-O-(1-Carboxyvinyl)-3-phosphoshikimate + phosphate | cytoplasm | 2.5.1.19 | Micrococcus_luteus_RIT304__.RAST.CDS.696 | -
chorismate synthase | 5-O-(1-Carboxyvinyl)-3-phosphoshikimate -> chorismate + phosphate | cytoplasm | 4.2.3.5 | Micrococcus_luteus_RIT304__.RAST.CDS.69 | -
chorismate mutase | chorismate -> Prephenate | cytoplasm | 5.4.99.5 | - | -
L-arogenate:2-oxoglutarate aminotransferase | L-Arogenate + Oxaloacetate <-> L-aspartate + Prephenate | cytoplasm | 2.6.1.57 | Micrococcus_luteus_RIT304__.RAST.CDS.1286 | -
prephenate dehydratase | H+ + Prephenate -> CO2 + H2O + keto-phenylpyruvate | cytoplasm | 4.2.1.51 | Micrococcus_luteus_RIT304__.RAST.CDS.395 | -
Phenylalanine Transaminase | 2-Oxoglutarate + L-phenylalanine <-> L-glutamate + keto-phenylpyruvate | cytoplasm | 2.6.1.1, 2.6.1.42, 2.6.1.5, 2.6.1.57, 2.6.1.58, 2.6.1.9 | Micrococcus_luteus_RIT304__.RAST.CDS.1286 and Micrococcus_luteus_RIT304__.RAST.CDS.1305 | -
Phenylacetate Coenzyme A Ligase | ATP + CoA + phenylacetate -> AMP + phenylacetyl-CoA(4-) + Diphosphate | cytoplasm | 6.2.1.30 | Micrococcus_luteus_RIT304__.RAST.CDS.2048 | -
Phenylpropanoate Dioxygenase | H+ + NADH + O2 + Phenylpropanoate -> cis-3-(3-carboxyethyl)-3,5-cyclohexadiene-1,2-diol + NAD+ | cytoplasm | 1.14.12.19 | unknown gene and Micrococcus_luteus_RIT304__.RAST.CDS.1592 | -

Subsystem: Phenylalanine metabolism